Organism: Mus musculus
Category: Protein Pathway / Gene Regulatory; Cellular Response
Propagated by homology from PW090863

Summary:
Tubby protein is a part of a family of proteins called Tubby Like Proteins (TULP) characterized by 260 amino acids that form a helix-filled barrel structure at the carboxylic acid terminal (Tubby domain). Using its Tubby domain to bind phosphatidylinositol 4,5-bisphosphate (PIP2), Tubby proteins are able to localize on the plasma membrane. Through the receptor mediated activation of G-proteins, the enzyme phospholipase C–beta (PLC-beta) hydrolyses PIP2 releasing tubby from the plasma membrane. This triggers protein translocation of tubby to the nucleus allowing tubby to act as a transcription regulator.

Proteins:
Tubby protein (Tub, P50586); 1-phosphatidylinositol 4,5-bisphosphate phosphodiesterase beta-1 (Plcb1, Q9Z2T5); Muscarinic acetylcholine receptor M1 (Chrm1, Q8BJN3); 5-hydroxytryptamine receptor 2C (Htr2c, Q5WRU6); Guanine nucleotide-binding protein G(I)/G(S)/G(T) subunit beta-1 (Gnb1, P62874); Guanine nucleotide-binding protein G(q) subunit alpha (Gnaq, Q6PFF5); Guanine nucleotide-binding protein G(T) subunit gamma-T1 (Gngt1, Q9CR01)

Metabolites:
Inositol 1,4,5-trisphosphate; PIP2 [3H]

Regulation:
[Gαq:1-phosphatidylinositol 4,5-bisphosphate phosphodiesterase beta1:Tubby protein homolog:PIP2 [3H]] activates (+) Tubby protein homolog
[Gαq:1-phosphatidylinositol 4,5-bisphosphate phosphodiesterase beta1:Tubby protein homolog:PIP2 [3H]] activates (+) Inositol 1,4,5-trisphosphate
Tubby protein homolog activates (+) Tubby protein homolog
[Muscarinic acetylcholine receptor M1:5-hydroxytryptamine receptor 2C:Gαq:Guanine nucleotide-binding protein G(I)/G(S)/G(T) subunit beta-1:Guanine nucleotide-binding protein G(T) subunit gamma-T1:Tubby protein homolog] activates (+) [Gαq:1-phosphatidylinositol 4,5-bisphosphate phosphodiesterase beta1:Tubby protein homolog:PIP2 [3H]]

References:
PMID 2848036, PMID 16141072, PMID 19468303, PMID 1661811, PMID 1381232, PMID 2123549, PMID 15489334, PMID 8227063, PMID 11913780, PMID 21183079

Pathway: G-Protein Signaling Through Tubby Proteins (SMP0120919, PW122182)